# Fatty acid biosynthesis - Altererythrobacter sp. B11
KEGG pathway alb00061
Organism: Altererythrobacter sp. B11 (Prokaryotes > Bacteria > Alphaproteobacteria > Altererythrobacter)
The steps and any description are KEGG's general ones. This genome's genes are matched to them by orthology.
Class: Metabolism > Lipid metabolism

Fatty acid biosynthesis, elongation (module M00083, complete in this genome)
Step 1: Acetyl-[acyl-carrier protein] + Malonyl-[acyl-carrier protein] => Acetoacetyl-[acp]. Acetyl-[acyl-carrier protein] + Malonyl-[acyl-carrier protein] <=> Acetoacetyl-[acp] + CO2 + Acyl-carrier protein (R04355, EC 2.3.1.179). Catalysed by 3-oxoacyl-[acyl-carrier-protein] synthase II: AEB_P2733.
Step 2: Acetoacetyl-[acp] <=> (3R)-3-Hydroxybutanoyl-[acyl-carrier protein]. (3R)-3-Hydroxybutanoyl-[acyl-carrier protein] + NADP+ <=> Acetoacetyl-[acp] + NADPH + H+ (R04533, EC 1.1.1.100). Catalysed by 3-oxoacyl-[acyl-carrier protein] reductase: AEB_P3098, AEB_P1577, AEB_P1597.
Step 3: (3R)-3-Hydroxybutanoyl-[acyl-carrier protein] <=> But-2-enoyl-[acyl-carrier protein]. (3R)-3-Hydroxybutanoyl-[acyl-carrier protein] <=> But-2-enoyl-[acyl-carrier protein] + H2O (R04428, EC 4.2.1.59). Catalysed by 3-hydroxyacyl-[acyl-carrier-protein] dehydratase: AEB_P2761.
Step 4: But-2-enoyl-[acyl-carrier protein] <=> Butyryl-[acp]. Butyryl-[acp] + NAD+ <=> But-2-enoyl-[acyl-carrier protein] + NADH + H+ (R04429, EC 1.3.1.9). Catalysed by enoyl-[acyl-carrier protein] reductase I: AEB_P0534; enoyl-[acyl-carrier protein] reductase II: AEB_P0218. Alternatively: Butyryl-[acp] + NADP+ <=> But-2-enoyl-[acyl-carrier protein] + NADPH + H+ (R04430, EC 1.3.1.10). Catalysed by enoyl-[acyl-carrier protein] reductase I: AEB_P0534.
Step 5: Butyryl-[acp] + Malonyl-[acyl-carrier protein] => 3-Oxohexanoyl-[acp]. Butyryl-[acp] + Malonyl-[acyl-carrier protein] <=> 3-Oxohexanoyl-[acp] + CO2 + Acyl-carrier protein (R04952, EC 2.3.1.179). Catalysed by 3-oxoacyl-[acyl-carrier-protein] synthase II: AEB_P2733.
Step 6: 3-Oxohexanoyl-[acp] <=> (3R)-3-Hydroxyhexanoyl-[acyl-carrier protein]. (3R)-3-Hydroxyhexanoyl-[acyl-carrier protein] + NADP+ <=> 3-Oxohexanoyl-[acp] + NADPH + H+ (R04953, EC 1.1.1.100). Catalysed by 3-oxoacyl-[acyl-carrier protein] reductase: AEB_P3098, AEB_P1577, AEB_P1597.
Step 7: (3R)-3-Hydroxyhexanoyl-[acyl-carrier protein] <=> trans-Hex-2-enoyl-[acp]. (3R)-3-Hydroxyhexanoyl-[acyl-carrier protein] <=> trans-Hex-2-enoyl-[acp] + H2O (R04954, EC 4.2.1.59). Catalysed by 3-hydroxyacyl-[acyl-carrier-protein] dehydratase: AEB_P2761.
Step 8: trans-Hex-2-enoyl-[acp] <=> Hexanoyl-[acp]. Hexanoyl-[acp] + NAD+ <=> trans-Hex-2-enoyl-[acp] + NADH + H+ (R04955, EC 1.3.1.9). Catalysed by enoyl-[acyl-carrier protein] reductase I: AEB_P0534; enoyl-[acyl-carrier protein] reductase II: AEB_P0218. Alternatively: Hexanoyl-[acp] + NADP+ <=> trans-Hex-2-enoyl-[acp] + NADPH + H+ (R04956, EC 1.3.1.10). Catalysed by enoyl-[acyl-carrier protein] reductase I: AEB_P0534.
Step 9: Hexanoyl-[acp] + Malonyl-[acyl-carrier protein] => 3-Oxooctanoyl-[acp]. Hexanoyl-[acp] + Malonyl-[acyl-carrier protein] <=> 3-Oxooctanoyl-[acp] + CO2 + Acyl-carrier protein (R04957, EC 2.3.1.179). Catalysed by 3-oxoacyl-[acyl-carrier-protein] synthase II: AEB_P2733.
Step 10: 3-Oxooctanoyl-[acp] <=> (3R)-3-Hydroxyoctanoyl-[acyl-carrier protein]. (3R)-3-Hydroxyoctanoyl-[acyl-carrier protein] + NADP+ <=> 3-Oxooctanoyl-[acp] + NADPH + H+ (R04536, EC 1.1.1.100). Catalysed by 3-oxoacyl-[acyl-carrier protein] reductase: AEB_P3098, AEB_P1577, AEB_P1597.
Step 11: (3R)-3-Hydroxyoctanoyl-[acyl-carrier protein] <=> trans-Oct-2-enoyl-[acp]. (3R)-3-Hydroxyoctanoyl-[acyl-carrier protein] <=> trans-Oct-2-enoyl-[acp] + H2O (R04537, EC 4.2.1.59). Catalysed by 3-hydroxyacyl-[acyl-carrier-protein] dehydratase: AEB_P2761.
Step 12: trans-Oct-2-enoyl-[acp] <=> Octanoyl-[acp]. Octanoyl-[acp] + NAD+ <=> trans-Oct-2-enoyl-[acp] + NADH + H+ (R04958, EC 1.3.1.9). Catalysed by enoyl-[acyl-carrier protein] reductase I: AEB_P0534; enoyl-[acyl-carrier protein] reductase II: AEB_P0218. Alternatively: Octanoyl-[acp] + NADP+ <=> trans-Oct-2-enoyl-[acp] + NADPH + H+ (R04959, EC 1.3.1.10). Catalysed by enoyl-[acyl-carrier protein] reductase I: AEB_P0534.
Step 13: Octanoyl-[acp] + Malonyl-[acyl-carrier protein] => 3-Oxodecanoyl-[acp]. Octanoyl-[acp] + Malonyl-[acyl-carrier protein] <=> 3-Oxodecanoyl-[acp] + CO2 + Acyl-carrier protein (R04960, EC 2.3.1.179). Catalysed by 3-oxoacyl-[acyl-carrier-protein] synthase II: AEB_P2733.
Step 14: 3-Oxodecanoyl-[acp] <=> (3R)-3-Hydroxydecanoyl-[acyl-carrier protein]. (3R)-3-Hydroxydecanoyl-[acyl-carrier protein] + NADP+ <=> 3-Oxodecanoyl-[acp] + NADPH (R04534, EC 1.1.1.100). Catalysed by 3-oxoacyl-[acyl-carrier protein] reductase: AEB_P3098, AEB_P1577, AEB_P1597.
Step 15: (3R)-3-Hydroxydecanoyl-[acyl-carrier protein] <=> trans-Dec-2-enoyl-[acp]. (3R)-3-Hydroxydecanoyl-[acyl-carrier protein] <=> trans-Dec-2-enoyl-[acp] + H2O (R04535, EC 4.2.1.59). Catalysed by 3-hydroxyacyl-[acyl-carrier-protein] dehydratase: AEB_P2761.
Step 16: trans-Dec-2-enoyl-[acp] <=> Decanoyl-[acp]. Decanoyl-[acp] + NAD+ <=> trans-Dec-2-enoyl-[acp] + NADH + H+ (R04961, EC 1.3.1.9). Catalysed by enoyl-[acyl-carrier protein] reductase I: AEB_P0534; enoyl-[acyl-carrier protein] reductase II: AEB_P0218. Alternatively: Decanoyl-[acp] + NADP+ <=> trans-Dec-2-enoyl-[acp] + NADPH + H+ (R04962, EC 1.3.1.10). Catalysed by enoyl-[acyl-carrier protein] reductase I: AEB_P0534.
Step 17: Decanoyl-[acp] + Malonyl-[acyl-carrier protein] => 3-Oxododecanoyl-[acp]. Decanoyl-[acp] + Malonyl-[acyl-carrier protein] <=> 3-Oxododecanoyl-[acp] + CO2 + Acyl-carrier protein (R04963, EC 2.3.1.179). Catalysed by 3-oxoacyl-[acyl-carrier-protein] synthase II: AEB_P2733.
Step 18: 3-Oxododecanoyl-[acp] <=> (3R)-3-Hydroxydodecanoyl-[acyl-carrier protein]. (3R)-3-Hydroxydodecanoyl-[acyl-carrier protein] + NADP+ <=> 3-Oxododecanoyl-[acp] + NADPH + H+ (R04964, EC 1.1.1.100). Catalysed by 3-oxoacyl-[acyl-carrier protein] reductase: AEB_P3098, AEB_P1577, AEB_P1597.
Step 19: (3R)-3-Hydroxydodecanoyl-[acyl-carrier protein] <=> trans-Dodec-2-enoyl-[acp]. (3R)-3-Hydroxydodecanoyl-[acyl-carrier protein] <=> trans-Dodec-2-enoyl-[acp] + H2O (R04965, EC 4.2.1.59). Catalysed by 3-hydroxyacyl-[acyl-carrier-protein] dehydratase: AEB_P2761.
Step 20: trans-Dodec-2-enoyl-[acp] <=> Dodecanoyl-[acyl-carrier protein]. Dodecanoyl-[acyl-carrier protein] + NAD+ <=> trans-Dodec-2-enoyl-[acp] + NADH + H+ (R04724, EC 1.3.1.9). Catalysed by enoyl-[acyl-carrier protein] reductase I: AEB_P0534; enoyl-[acyl-carrier protein] reductase II: AEB_P0218. Alternatively: Dodecanoyl-[acyl-carrier protein] + NADP+ <=> trans-Dodec-2-enoyl-[acp] + NADPH + H+ (R04725, EC 1.3.1.10). Catalysed by enoyl-[acyl-carrier protein] reductase I: AEB_P0534.
Step 21: Dodecanoyl-[acyl-carrier protein] + Malonyl-[acyl-carrier protein] => 3-Oxotetradecanoyl-[acp]. Dodecanoyl-[acyl-carrier protein] + Malonyl-[acyl-carrier protein] <=> 3-Oxotetradecanoyl-[acp] + CO2 + Acyl-carrier protein (R04726, EC 2.3.1.179). Catalysed by 3-oxoacyl-[acyl-carrier-protein] synthase II: AEB_P2733.
Step 22: 3-Oxotetradecanoyl-[acp] <=> (3R)-3-Hydroxytetradecanoyl-[acyl-carrier protein]. (3R)-3-Hydroxytetradecanoyl-[acyl-carrier protein] + NADP+ <=> 3-Oxotetradecanoyl-[acp] + NADPH + H+ (R04566, EC 1.1.1.100). Catalysed by 3-oxoacyl-[acyl-carrier protein] reductase: AEB_P3098, AEB_P1577, AEB_P1597.
Step 23: (3R)-3-Hydroxytetradecanoyl-[acyl-carrier protein] <=> trans-Tetradec-2-enoyl-[acp]. (3R)-3-Hydroxytetradecanoyl-[acyl-carrier protein] <=> trans-Tetradec-2-enoyl-[acp] + H2O (R04568, EC 4.2.1.59). Catalysed by 3-hydroxyacyl-[acyl-carrier-protein] dehydratase: AEB_P2761.
Step 24: trans-Tetradec-2-enoyl-[acp] <=> Tetradecanoyl-[acp]. Tetradecanoyl-[acp] + NAD+ <=> trans-Tetradec-2-enoyl-[acp] + NADH + H+ (R04966, EC 1.3.1.9). Catalysed by enoyl-[acyl-carrier protein] reductase I: AEB_P0534; enoyl-[acyl-carrier protein] reductase II: AEB_P0218. Alternatively: Tetradecanoyl-[acp] + NADP+ <=> trans-Tetradec-2-enoyl-[acp] + NADPH + H+ (R04967, EC 1.3.1.10). Catalysed by enoyl-[acyl-carrier protein] reductase I: AEB_P0534.
Step 25: Tetradecanoyl-[acp] + Malonyl-[acyl-carrier protein] => 3-Oxohexadecanoyl-[acp]. Tetradecanoyl-[acp] + Malonyl-[acyl-carrier protein] <=> 3-Oxohexadecanoyl-[acp] + CO2 + Acyl-carrier protein (R04968, EC 2.3.1.179). Catalysed by 3-oxoacyl-[acyl-carrier-protein] synthase II: AEB_P2733.
Step 26: 3-Oxohexadecanoyl-[acp] <=> (3R)-3-Hydroxypalmitoyl-[acyl-carrier protein]. (3R)-3-Hydroxypalmitoyl-[acyl-carrier protein] + NADP+ <=> 3-Oxohexadecanoyl-[acp] + NADPH + H+ (R04543, EC 1.1.1.100). Catalysed by 3-oxoacyl-[acyl-carrier protein] reductase: AEB_P3098, AEB_P1577, AEB_P1597.
Step 27: (3R)-3-Hydroxypalmitoyl-[acyl-carrier protein] <=> trans-Hexadec-2-enoyl-[acp]. (3R)-3-Hydroxypalmitoyl-[acyl-carrier protein] <=> trans-Hexadec-2-enoyl-[acp] + H2O (R04544, EC 4.2.1.59). Catalysed by 3-hydroxyacyl-[acyl-carrier-protein] dehydratase: AEB_P2761.
Step 28: trans-Hexadec-2-enoyl-[acp] <=> Hexadecanoyl-[acp]. Hexadecanoyl-[acp] + NAD+ <=> trans-Hexadec-2-enoyl-[acp] + NADH + H+ (R04969, EC 1.3.1.9). Catalysed by enoyl-[acyl-carrier protein] reductase I: AEB_P0534; enoyl-[acyl-carrier protein] reductase II: AEB_P0218. Alternatively: Hexadecanoyl-[acp] + NADP+ <=> trans-Hexadec-2-enoyl-[acp] + NADPH + H+ (R04970, EC 1.3.1.10). Catalysed by enoyl-[acyl-carrier protein] reductase I: AEB_P0534.

Fatty acid biosynthesis, initiation (module M00082, complete in this genome)
Step 1: Acetyl-CoA <=> Malonyl-CoA. ATP + Acetyl-CoA + HCO3- <=> ADP + Orthophosphate + Malonyl-CoA (R00742, EC 6.4.1.2). Catalysed by acetyl-CoA carboxylase, biotin carboxylase subunit: AEB_P1342, AEB_P2807; acetyl-CoA carboxylase carboxyl transferase subunit alpha: AEB_P1993; acetyl-CoA carboxylase carboxyl transferase subunit beta: AEB_P1526; acetyl-CoA carboxylase biotin carboxyl carrier protein: AEB_P1343, AEB_P2806.
Step 2: Malonyl-CoA => Malonyl-[acyl-carrier protein]. Malonyl-CoA + Acyl-carrier protein <=> CoA + Malonyl-[acyl-carrier protein] (R01626, EC 2.3.1.39). Catalysed by [acyl-carrier-protein] S-malonyltransferase: AEB_P1575.
Step 3: From the substrate of step 1: Acetyl-CoA => Acetyl-[acyl-carrier protein]. Reaction R01624. No gene is listed for this step.
Step 4: Acetyl-[acyl-carrier protein] + Malonyl-[acyl-carrier protein] => Acetoacetyl-[acp]. Reaction R04355 (AEB_P2733), as in step 1 of module M00083.
- Alternative to steps 3-4: Acetyl-CoA + Malonyl-[acyl-carrier protein] => Acetoacetyl-[acp]. Acetyl-CoA + Malonyl-[acyl-carrier protein] <=> Acetoacetyl-[acp] + CoA + CO2 (R10707, EC 2.3.1.180). Catalysed by 3-oxoacyl-[acyl-carrier-protein] synthase III: AEB_P2827.

Further reactions
- Hexadecanoic acid => Palmitoyl-CoA. ATP + Hexadecanoic acid + CoA <=> AMP + Palmitoyl-CoA + Diphosphate (R01280, EC 6.2.1.3). Catalysed by long-chain-fatty-acid---CoA ligase: AEB_P0622.
- Acyl-[acyl-carrier protein] + Malonyl-[acyl-carrier protein] => 3-Oxoacyl-[acyl-carrier protein]. Acyl-[acyl-carrier protein] + Malonyl-[acyl-carrier protein] <=> 3-Oxoacyl-[acyl-carrier protein] + CO2 + Acyl-carrier protein (R02768, EC 2.3.1.179). Catalysed by 3-oxoacyl-[acyl-carrier-protein] synthase II: AEB_P2733.
- 3-Oxoacyl-[acyl-carrier protein] <=> (3R)-3-Hydroxyacyl-[acyl-carrier protein]. (3R)-3-Hydroxyacyl-[acyl-carrier protein] + NADP+ <=> 3-Oxoacyl-[acyl-carrier protein] + NADPH + H+ (R02767, EC 1.1.1.100). Catalysed by 3-oxoacyl-[acyl-carrier protein] reductase: AEB_P3098, AEB_P1577, AEB_P1597.
- (3R)-3-Hydroxyacyl-[acyl-carrier protein] <=> trans-2,3-Dehydroacyl-[acyl-carrier protein]. (3R)-3-Hydroxyacyl-[acyl-carrier protein] <=> trans-2,3-Dehydroacyl-[acyl-carrier protein] + H2O (R10208, EC 4.2.1.59). Catalysed by 3-hydroxyacyl-[acyl-carrier-protein] dehydratase: AEB_P2761.
- trans-2,3-Dehydroacyl-[acyl-carrier protein] <=> Acyl-[acyl-carrier protein]. Acyl-[acyl-carrier protein] + NAD+ <=> trans-2,3-Dehydroacyl-[acyl-carrier protein] + NADH + H+ (R01403, EC 1.3.1.9). Catalysed by enoyl-[acyl-carrier protein] reductase I: AEB_P0534; enoyl-[acyl-carrier protein] reductase II: AEB_P0218.
- trans-2,3-Dehydroacyl-[acyl-carrier protein] <=> Acyl-[acyl-carrier protein]. Acyl-[acyl-carrier protein] + NADP+ <=> trans-2,3-Dehydroacyl-[acyl-carrier protein] + NADPH + H+ (R01404, EC 1.3.1.10). Catalysed by enoyl-[acyl-carrier protein] reductase I: AEB_P0534.
- Hexadecanoyl-[acp] + Malonyl-[acyl-carrier protein] => 3-Oxostearoyl-[acp]. Hexadecanoyl-[acp] + Malonyl-[acyl-carrier protein] <=> 3-Oxostearoyl-[acp] + Acyl-carrier protein + CO2 (R07762, EC 2.3.1.179). Catalysed by 3-oxoacyl-[acyl-carrier-protein] synthase II: AEB_P2733.
- 3-Oxostearoyl-[acp] <=> (3R)-3-Hydroxyoctadecanoyl-[acyl-carrier protein]. 3-Oxostearoyl-[acp] + NADPH + H+ <=> (3R)-3-Hydroxyoctadecanoyl-[acyl-carrier protein] + NADP+ (R07763, EC 1.1.1.100). Catalysed by 3-oxoacyl-[acyl-carrier protein] reductase: AEB_P3098, AEB_P1577, AEB_P1597.
- (3R)-3-Hydroxyoctadecanoyl-[acyl-carrier protein] <=> (2E)-Octadecenoyl-[acp]. (3R)-3-Hydroxyoctadecanoyl-[acyl-carrier protein] <=> (2E)-Octadecenoyl-[acp] + H2O (R07764, EC 2.3.1.-, 4.2.1.-). Catalysed by 3-hydroxyacyl-[acyl-carrier-protein] dehydratase: AEB_P2761.
- (2E)-Octadecenoyl-[acp] <=> Octadecanoyl-[acyl-carrier protein]. (2E)-Octadecenoyl-[acp] + NADH + H+ <=> Octadecanoyl-[acyl-carrier protein] + NAD+ (R07765, EC 1.3.1.9). Catalysed by enoyl-[acyl-carrier protein] reductase I: AEB_P0534; enoyl-[acyl-carrier protein] reductase II: AEB_P0218.
- Long-chain fatty acid => Long-chain acyl-CoA. ATP + Long-chain fatty acid + CoA <=> AMP + Diphosphate + Long-chain acyl-CoA (R00390, EC 6.2.1.3). Catalysed by long-chain-fatty-acid---CoA ligase: AEB_P0622.

Other genes on the map
- AEB_P2734: acyl carrier protein [K02078]
- AEB_P0741: phosphopantetheine-binding protein [K02078]

Modules complete in this genome
- beta-Oxidation, acyl-CoA synthesis (M00086)
- Fatty acid biosynthesis, initiation (M00082)
- Fatty acid biosynthesis, elongation (M00083)
